Ligand: fgf5
Organism: Danio rerio

Receptors in cell-cell communication lists:
fgfr1a (Fibroblast growth factor receptor 1-A): listed by CellChatDB, ConnectomeDB2025; FGF signalling; secreted signaling; inferred from the human pair; PMID 4393358, 8386828, 8663044
fgfr2 (Fibroblast growth factor receptor 2): listed by CellChatDB, ConnectomeDB2025; FGF signalling; secreted signaling; inferred from the human pair; PMID 4393358, 38637504, 8386828, 8663044
fgfr3 (Fibroblast growth factor receptor 3): listed by CellChatDB, ConnectomeDB2025; FGF signalling; secreted signaling; inferred from the human pair; PMID 4393358, 8663044
fgfr1b: listed by CellChatDB; FGF signalling; secreted signaling; PMID 4393358
fgfr1bl: listed by CellChatDB; FGF signalling; secreted signaling; PMID 4393358
fgfr4 (Fibroblast growth factor receptor 4): listed by ConnectomeDB2025; inferred from the human pair; PMID 8663044